Carbohydrate-active enzymes of one genome, by CAZy family (locus or protein name [GenBank protein]).
Glycoside Hydrolases (GH) in 4 proteins; GlycosylTransferases (GT) in 5 proteins; Polysaccharide Lyases (PL) in 3 proteins; Auxiliary Activitys (AA) in 1 proteins; Carbohydrate-Binding Modules (CBM) in 2 proteins

GH16
  ATCVNTS1_1024R (Nts-1_1024R) [AGE57846.1]
GH18
  ATCVNTS1_973L (Nts-1_973L) [AGE57832.1]
GH46
  ATCVNTS1_276R (Nts-1_276R) [AGE57595.1]
GT2
  ATCVNTS1_1016L (Nts-1_1016L) [AGE57845.1]
  ATCVNTS1_156R (Nts-1_156R) [AGE57550.1]
  ATCVNTS1_516L (Nts-1_516L) [AGE57681.1]
  ATCVNTS1_893R (Nts-1_893R) [AGE57805.1]
GT114
  ATCVNTS1_1044R (Nts-1_1044R) [AGE57850.1]
PL14
  ATCVNTS1_556L (Nts-1_556L) [AGE57693.1]
  ATCVNTS1_642L (Nts-1_642L) [AGE57725.1]
  ATCVNTS1_961L (Nts-1_961L) (fragment) [AGE57828.1]
AA15
  ATCVNTS1_461R (Nts-1_461R) (fragment) [AGE57661.1]
CBM2+GH18
  ATCVNTS1_1039R (Nts-1_1039R) [AGE57849.1]
CBM14
  ATCVNTS1_463R (Nts-1_463R) [AGE57662.1]

The entry described above is Acanthocystis turfacea Chlorella virus NTS-1.